Phenylalanine metabolism in Dietzia cercidiphylli
Subsystem of 498199.7 (emmamglass/ProbioticsAndWomensHealth), a genome-scale metabolic model of Dietzia cercidiphylli. It holds 23 reactions and 58 genes.
The model file names no subsystems; reactions are grouped by the subsystem or pathway that their identifiers have in BiGG, VMH, KEGG or MetaCyc, so a group may be only a fragment of its pathway.
The model names genes by KEGG entries, such as pzu:PHZ_c1713. These are probably homologs, not this organism's own genes.

1. 2-(1,2-Epoxy-1,2-Dihydrophenyl)Acetyl-Coa Isomerase (rxn16678_c), EC 5.3.3.18
   2-Oxepin-2(3H)-ylideneacetyl-CoA => 2-(1,2-Epoxy-1,2-dihydrophenyl)acetyl-CoA  (cytosol)
   Genes: pzu:PHZ_c1713 or sacg:FDZ84_16865 or aalg:AREALGSMS7_02917 or psim:KR76_03105 or brf:E4M01_05735 or dpc:A6048_09495

2. 2,3-Dehydroadipyl-Coa Hydratase (rxn37816_c), EC 4.2.1.17
   (3S)-3-Hydroxyadipyl-CoA <=> H2O + 5-Carboxy-2-pentenoyl-CoA  (cytosol)
   Genes: dpc:A6048_04065 or dpc:A6048_03390 or ngv:CDO52_01700 or dpc:A6048_17355 or dpc:A6048_03870 or dex:HWD60_13890 or diz:CT688_13335 or dpc:A6048_02655 or diz:CT688_03230 or dpc:A6048_03245 or diz:CT688_00835 or diz:CT688_16800 or dpc:A6048_12485 or dpc:A6048_11680 or diz:CT688_00840 or dpc:A6048_03785

3. 3-oxo-5,6-dehydrosuberyl-CoA thiolase (rxn38535_c), EC 2.3.1.16
   (5Z)-7-carboxy-3-oxohept-5-enoyl-CoA + CoA <=> 5-Carboxy-2-pentenoyl-CoA + Acetyl-CoA  (cytosol)
   Genes: pzu:PHZ_c1713 or sacg:FDZ84_16865 or aalg:AREALGSMS7_02917 or psim:KR76_03105 or brf:E4M01_05735 or dpc:A6048_09495

4. Succinyl-CoA:acetyl-CoA C-acyltransferase (rxn00598_c), EC 2.3.1.-, 2.3.1.16, 2.3.1.174
   Acetyl-CoA + Succinyl-CoA <=> 3-Oxoadipyl-CoA + CoA  (cytosol)
   Genes: dlu:A6035_10090 or dpc:A6048_10580

5. 3-Hydroxyadipyl-Coa Dehydrogenase (rxn37809_c), EC 1.1.1.157, 1.1.1.35
   NAD + (3S)-3-Hydroxyadipyl-CoA <=> 3-Oxoadipyl-CoA + NADH + H+  (cytosol)
   Genes: dpc:A6048_03870 or diz:CT688_16800 or dpc:A6048_14515

6. Acetaldehyde Dehydrogenase (Acetylating) (rxn32711_c), EC 1.2.1.10
   NAD + CoA + Acetaldehyde <=> NADH + Acetyl-CoA + H+  (cytosol)
   Genes: diz:CT688_03150

7. 2-phenylacetamide amidohydrolase (rxn32389_c), EC 3.5.1.4
   2-Phenylacetamide + H2O + H+ <=> PACT + NH3  (cytosol)
   Genes: dlu:A6035_12460 or diz:CT688_07745 or diz:CT688_11420 or lagg:B0E33_10030 or diz:CT688_02780

8. Phenylacetate-Coa Ligase (rxn30045_c), EC 6.2.1.30
   ATP + CoA + PACT => PPi + AMP + 2 H+ + Phenylacetyl-CoA  (cytosol)
   Genes: dba:Dbac_1405 or dwd:DSCW_47150

9. R09840 (rxn16681_c), EC 3.1.2.-
   Phenylacetyl-CoA + H2O => 2-phenylacetate + CoA + H+  (cytosol)
   Genes: ndk:I601_0366 or nod:FOH10_06810

10. phenylacetyl-CoA:quinone oxidoreductase (rxn04999_c), EC 1.17.5.1
   2 Chinone + H2O + Phenylacetyl-CoA <=> Phenylglyoxylyl-CoA + 2 Quinol  (cytosol)
   Genes: azd:CDA09_15515

11. phenylglyoxylyl-CoA hydrolase (rxn05047_c), EC 3.1.2.25
   H2O + Phenylglyoxylyl-CoA => Benzoylformate + CoA + H+  (cytosol)
   Genes: azd:CDA09_15515

12. Phenylglyoxylate:Nad+ Oxidoreductase (Coa Benzoylating) (rxn01772_c), EC 1.2.1.58
   NAD + CoA + Benzoylformate <=> NADH + CO2 + Benzoyl-CoA  (cytosol)
   Genes: tmz:Tmz1t_2962

13. Phenylacetyl-Coa:Oxygen Oxidoreductase (1,2-Epoxidizing) (rxn16679_c), EC 1.14.13.149
   NADPH + O2 + H+ + Phenylacetyl-CoA => H2O + NADP + 2-(1,2-Epoxy-1,2-dihydrophenyl)acetyl-CoA  (cytosol)
   Genes: npn:JI59_20045 or pch:EY04_25445 or ksk:KSE_62150

14. Aldehyde Dehydrogenase (Phenylacetaldehyde, Nad) (rxn29989_c), EC 1.2.1.39, 1.2.1.5
   H2O + NAD + alpha-Tolualdehyde <=> NADH + H+ + PACT  (cytosol)
   Genes: dpc:A6048_13210

15. Phenylpropanoate:NAD+ delta2-oxidoreductase (rxn01610_c), EC 1.3.1.31
   (E)-Cinnamate + NADH + H+ <=> Phenylpropanoate + NAD  (cytosol)
   Genes: sanw:G7063_03600 or doe:DENOEST_0777

16. 3-phenylpropanoate,NADH:oxygen oxidoreductase (2,3-hydroxylating) (rxn04597_c), EC 1.14.12.19
   NADH + O2 + H+ + Phenylpropanoate => cis-3-(3-carboxyethyl)-3,5-cyclohexadiene-1,2-diol + NAD  (cytosol)
   Genes: rby:CEJ39_16905 or sall:SAZ_04625 or tro:trd_A0838 or rub:GBA63_09830 or god:GKZ92_05850

17. 2-oxopent-4-enoate hydratase (rxn01893_c), EC 4.2.1.80
   Oxopent-4-enoate + H2O <=> 4-Hydroxy-2-oxovalerate  (cytosol)
   Genes: dpc:A6048_03080

18. 4-Hydroxy-2-Oxopentanoate Pyruvate-Lyase (Acetaldehyde-Forming) (rxn00540_c), EC 4.1.3.39
   Pyruvate + Acetaldehyde <=> 4-Hydroxy-2-oxovalerate  (cytosol)
   Genes: diz:CT688_03155

19. trans-Cinnamate,NADH:oxygen oxidoreductase (2,3-hydroxylating) (rxn04598_c), EC 1.14.12.19
   NADH + O2 + H+ + (E)-Cinnamate => cis-3-(3-Carboxyethenyl)-3,5-cyclohexadiene-1,2-diol + NAD  (cytosol)
   Genes: rby:CEJ39_16905 or sall:SAZ_04625 or tro:trd_A0838 or rub:GBA63_09830 or god:GKZ92_05850

20. Phenylalanine Transaminase (rxn38254_c), EC 2.6.1.1, 2.6.1.5, 2.6.1.57
   L-Glutamate + Phenylpyruvate <=> 2-Oxoglutarate + L-Phenylalanine  (cytosol)
   Genes: dpc:A6048_06010 or dde:Dde_3596 or dpc:A6048_01700 or diz:CT688_06840

21. 2-oxepin-2(3H)-ylideneacetyl-CoA hydrolyase (rxn16677_c), EC 3.3.2.12, 3.7.1.16
   2-Oxepin-2(3H)-ylideneacetyl-CoA + H2O <=> (5Z)-3,8-dioxooct-5-enoyl-CoA  (cytosol)
   Genes: mab:MAB_0900c or actw:F7P10_02155

22. 3-Oxo-5,6-Dehydrosuberyl-Coa Semialdehyde:Nadp+ Oxidoreductase (rxn16661_c), EC 1.17.1.7, 1.2.1.91
   (5Z)-3,8-dioxooct-5-enoyl-CoA + H2O + NADP <=> (5Z)-7-carboxy-3-oxohept-5-enoyl-CoA + NADPH + 2 H+  (cytosol)
   Genes: mab:MAB_0900c or actw:F7P10_02155

23. Aminephen-Rxn.P (rxn19157_c), EC 1.4.3.21, 1.4.3.4, 1.4.3.6
   Phenethylamine + H2O + O2 => alpha-Tolualdehyde + NH3 + H2O2  (cytosol)
   Genes: diz:CT688_10600 or dpc:A6048_13245

Genes: pzu:PHZ_c1713, sacg:FDZ84_16865, aalg:AREALGSMS7_02917, psim:KR76_03105, brf:E4M01_05735, dpc:A6048_09495, dpc:A6048_04065, dpc:A6048_03390, ngv:CDO52_01700, dpc:A6048_17355, dpc:A6048_03870, dex:HWD60_13890, diz:CT688_13335, dpc:A6048_02655, diz:CT688_03230, dpc:A6048_03245, diz:CT688_00835, diz:CT688_16800, dpc:A6048_12485, dpc:A6048_11680, diz:CT688_00840, dpc:A6048_03785, dlu:A6035_12460, diz:CT688_07745, diz:CT688_11420, lagg:B0E33_10030, diz:CT688_02780, ndk:I601_0366, nod:FOH10_06810, sanw:G7063_03600, doe:DENOEST_0777, dba:Dbac_1405, dwd:DSCW_47150, dpc:A6048_03080, rby:CEJ39_16905, sall:SAZ_04625, tro:trd_A0838, rub:GBA63_09830, god:GKZ92_05850, azd:CDA09_15515, dpc:A6048_06010, dde:Dde_3596, dpc:A6048_01700, diz:CT688_06840, dpc:A6048_14515, dlu:A6035_10090, dpc:A6048_10580, diz:CT688_03155, diz:CT688_03150, npn:JI59_20045, pch:EY04_25445, ksk:KSE_62150, tmz:Tmz1t_2962, mab:MAB_0900c, actw:F7P10_02155, diz:CT688_10600, dpc:A6048_13245, dpc:A6048_13210